Ascorbate and aldarate metabolism - Frondihabitans sucicola
KEGG pathway fsb00053
Organism: Frondihabitans sucicola (Prokaryotes > Bacteria > Actinomycetota > Frondihabitans)
Derived from the reference map by orthology, which does not show that the pathway is active here.
Class: Metabolism > Carbohydrate metabolism

[Reactions]
UDP-glucose => UDP-glucuronate. UDP-glucose + H2O + 2 NAD+ <=> UDP-glucuronate + 2 NADH + 2 H+ (R00286, EC 1.1.1.22). Catalysed by UDPglucose 6-dehydrogenase: GCM10025867_30570, GCM10025867_38090.
L-Gulonate <=> L-Gulono-1,4-lactone. L-Gulono-1,4-lactone + H2O <=> L-Gulonate (R02933, EC 3.1.1.17). Catalysed by gluconolactonase: GCM10025867_07470.
Ascorbate => L-Ascorbate 6-phosphate. Protein N(pi)-phospho-L-histidine + Ascorbate <=> Protein histidine + L-Ascorbate 6-phosphate (R07671, EC 2.7.1.194). Catalysed by ascorbate PTS system EIIA or EIIAB component: GCM10025867_38280; ascorbate PTS system EIIB component: GCM10025867_38270.
L-Ribulose 5-phosphate <=> D-Xylulose 5-phosphate (R05850, EC 5.1.3.4). Catalysed by L-ribulose-5-phosphate 4-epimerase: GCM10025867_41680.
L-Galactose => L-Galactono-1,4-lactone. L-Galactose + NAD+ <=> L-Galactono-1,4-lactone + NADH + H+ (R07675, EC 1.1.1.122). Catalysed by D-threo-aldose 1-dehydrogenase: GCM10025867_00630, GCM10025867_06520.
D-Glucuronolactone <=> D-Glucarate. D-Glucuronolactone + NAD+ + 2 H2O <=> D-Glucarate + NADH + H+ (R02957, EC 1.2.1.3). Catalysed by aldehyde dehydrogenase (NAD+): GCM10025867_44580.
5-Dehydro-4-deoxy-D-glucarate <=> 2,5-Dioxopentanoate. 5-Dehydro-4-deoxy-D-glucarate <=> 2,5-Dioxopentanoate + H2O + CO2 (R02279, EC 4.2.1.41). Catalysed by 5-dehydro-4-deoxyglucarate dehydratase: GCM10025867_00500, GCM10025867_45230.
2,5-Dioxopentanoate <=> 2-Oxoglutarate. 2,5-Dioxopentanoate + NADP+ + H2O <=> 2-Oxoglutarate + NADPH + H+ (R00264, EC 1.2.1.3). Catalysed by aldehyde dehydrogenase (NAD+): GCM10025867_44580.
